Organism: Acidihalobacter ferrooxydans. Proteins placed by automatic annotation (unreviewed entries).

Other members. Genes: BW247_06440 (A0A1P8UL50)

Pathway: acetoin degradation (ketone degradation) in Acidihalobacter ferrooxydans.
